A KEGG organism pathway
Organism: Cronobacter malonaticus LMG 23826 (Prokaryotes > Bacteria > Enterobacteria > Cronobacter)
Derived from the reference map by orthology, which does not show that the pathway is active here.

[Reactions]
  1D-myo-Inositol 3-phosphate => myo-Inositol. 1D-myo-Inositol 3-phosphate + H2O <=> myo-Inositol + Orthophosphate (R01187, EC 3.1.3.25). Catalysed by myo-inositol-1(or 4)-monophosphatase: AFK66_004550.
  Inositol 1-phosphate => myo-Inositol. Inositol 1-phosphate + H2O <=> myo-Inositol + Orthophosphate (R01185, EC 3.1.3.25). Catalysed by myo-inositol-1(or 4)-monophosphatase: AFK66_004550.
  Glycerone phosphate => D-Glyceraldehyde 3-phosphate. D-Glyceraldehyde 3-phosphate <=> Glycerone phosphate (R01015, EC 5.3.1.1). Catalysed by triosephosphate isomerase (TIM): AFK66_019370.
  myo-Inositol 4-phosphate => myo-Inositol. myo-Inositol 4-phosphate + H2O <=> myo-Inositol + Orthophosphate (R01186, EC 3.1.3.25). Catalysed by myo-inositol-1(or 4)-monophosphatase: AFK66_004550.

Name of this pathway: Inositol phosphate metabolism - Cronobacter malonaticus LMG 23826
KEGG pathway cmj00562
Class: Metabolism > Carbohydrate metabolism
